One subsystem of 16bestgem Ascophyllum nodosum MALE, a genome-scale metabolic model of Ascophyllum nodosum: 3 reactions and 17 genes.

reaction | equation | compartment | EC | gene rule | PMID
5,6,7,8-Tetrahydrofolate:NADP+ oxidoreductase | a 7,8-dihydrofolate + NADPH + H+ → a tetrahydrofolate + NADP+ | cytosol | - | (A_nodosum_M_contig52_14_2) or (A_nodosum_M_contig545_42_2) or (A_nodosum_M_contig1765_13_1) or (A_nodosum_M_contig94_65_1) or (A_nodosum_M_contig3742_7_1) or (A_nodosum_M_contig81_3_1) | -
2-Amino-4-hydroxy-6-hydroxymethyl-7,8-dihydropteridine- | (7,8-dihydropterin-6-yl)methyl diphosphate + 4-aminobenzoate → 7,8-dihydropteroate + diphosphate | cytosol | - | A_nodosum_M_contig1065_40_1 | -
7,8-dihydropteroate:L-glutamate ligase (ADP-forming) | L-glutamate + 7,8-dihydropteroate + ATP → H+ + 7,8-dihydrofolate monoglutamate + phosphate + ADP | cytosol | - | (A_nodosum_M_contig480_20_1) or (A_nodosum_M_contig2737_5_2 and A_nodosum_M_contig1723_4_4) or (A_nodosum_M_contig1181_18_1 and A_nodosum_M_contig1139_34_1 and A_nodosum_M_contig3221_15_1 and A_nodosum_M_contig5281_10_1 and A_nodosum_M_contig4260_2_1 and A_nodosum_M_contig5033_13_1) or (A_nodosum_M_contig910_24_1) | -

Subsystem: tetrahydrofolate biosynthesis